Transport, extracellular in Clostridiales incertae sedis nov ERR2221283 (part 1 of 2)
Subsystem of AGORA2 Clostridiales incertae sedis nov ERR2221283, a genome-scale metabolic model of Clostridiales incertae sedis nov ERR2221283, version 2.01. It holds 104 reactions and 185 genes.

1. 1,2 diacylglycerol transport (extracellular to cytoplasm, n-C18:0)
   1,2-Diacyl-sn-glycerol (dioctadecanoyl, n-C18:0) [extracellular space] -> 1,2-Diacyl-sn-glycerol (dioctadecanoyl, n-C18:0) [cytosol]

2. Acetoacetate Transport via Proton Symport
   Acetoacetate [extracellular space] + proton [extracellular space] <-> Acetoacetate [cytosol] + proton [cytosol]
   Genes: Clostridiales_incertae_sedis_nov_ERR2221283.RAST.CDS.1180 or Clostridiales_incertae_sedis_nov_ERR2221283.RAST.CDS.1109

3. Acetaldehyde Reversible Transport
   Acetaldehyde [extracellular space] <-> Acetaldehyde [cytosol]

4. acetate transporter
   Acetate [extracellular space] <-> Acetate [cytosol]

5. Adenosylcobalamin transport via ABC system
   Adenosylcobalamin [extracellular space] + ATP [cytosol] + Water [cytosol] -> Adenosylcobalamin [cytosol] + ADP [cytosol] + proton [cytosol] + hydrogenphosphate [cytosol]
   Genes: Clostridiales_incertae_sedis_nov_ERR2221283.RAST.CDS.2347 or Clostridiales_incertae_sedis_nov_ERR2221283.RAST.CDS.2348

6. D-alanyl-D-alanine (DalaDala) transport via ABC system
   D-Alanyl-D-alanine [extracellular space] + ATP [cytosol] + Water [cytosol] -> ADP [cytosol] + D-Alanyl-D-alanine [cytosol] + proton [cytosol] + hydrogenphosphate [cytosol]
   Genes: (Clostridiales_incertae_sedis_nov_ERR2221283.RAST.CDS.2653 or Clostridiales_incertae_sedis_nov_ERR2221283.RAST.CDS.1303 or Clostridiales_incertae_sedis_nov_ERR2221283.RAST.CDS.1317) or Clostridiales_incertae_sedis_nov_ERR2221283.RAST.CDS.2376 or (Clostridiales_incertae_sedis_nov_ERR2221283.RAST.CDS.1318 or Clostridiales_incertae_sedis_nov_ERR2221283.RAST.CDS.1304) or Clostridiales_incertae_sedis_nov_ERR2221283.RAST.CDS.1319 or Clostridiales_incertae_sedis_nov_ERR2221283.RAST.CDS.2375

7. L-alanyl-L-aspartate transport via ABC system
   L-alanyl-L-aspartate [extracellular space] + ATP [cytosol] + Water [cytosol] -> ADP [cytosol] + L-alanyl-L-aspartate [cytosol] + proton [cytosol] + hydrogenphosphate [cytosol]
   Genes: (Clostridiales_incertae_sedis_nov_ERR2221283.RAST.CDS.2374 or Clostridiales_incertae_sedis_nov_ERR2221283.RAST.CDS.3468 or Clostridiales_incertae_sedis_nov_ERR2221283.RAST.CDS.3676) or Clostridiales_incertae_sedis_nov_ERR2221283.RAST.CDS.2378

8. L-alanyl-L-glutamine transport via ABC system
   L-alanyl-L-glutamine [extracellular space] + ATP [cytosol] + Water [cytosol] -> ADP [cytosol] + L-alanyl-L-glutamine [cytosol] + proton [cytosol] + hydrogenphosphate [cytosol]
   Genes: (Clostridiales_incertae_sedis_nov_ERR2221283.RAST.CDS.3676 or Clostridiales_incertae_sedis_nov_ERR2221283.RAST.CDS.3468 or Clostridiales_incertae_sedis_nov_ERR2221283.RAST.CDS.2374) or Clostridiales_incertae_sedis_nov_ERR2221283.RAST.CDS.2378

9. L-alanyl-L-glutamate transport via ABC system
   L-alanyl-L-glutamate [extracellular space] + ATP [cytosol] + Water [cytosol] -> ADP [cytosol] + L-alanyl-L-glutamate [cytosol] + proton [cytosol] + hydrogenphosphate [cytosol]
   Genes: (Clostridiales_incertae_sedis_nov_ERR2221283.RAST.CDS.3676 or Clostridiales_incertae_sedis_nov_ERR2221283.RAST.CDS.3468 or Clostridiales_incertae_sedis_nov_ERR2221283.RAST.CDS.2374) or Clostridiales_incertae_sedis_nov_ERR2221283.RAST.CDS.2378

10. L-alanylglycine transport via ABC system
   L-alanylglycine [extracellular space] + ATP [cytosol] + Water [cytosol] -> ADP [cytosol] + L-alanylglycine [cytosol] + proton [cytosol] + hydrogenphosphate [cytosol]
   Genes: (Clostridiales_incertae_sedis_nov_ERR2221283.RAST.CDS.3468 or Clostridiales_incertae_sedis_nov_ERR2221283.RAST.CDS.3676 or Clostridiales_incertae_sedis_nov_ERR2221283.RAST.CDS.2374) or Clostridiales_incertae_sedis_nov_ERR2221283.RAST.CDS.2378

11. L-alanyl-L-histidine transport via ABC system
   L-alanyl-L-histidine [extracellular space] + ATP [cytosol] + Water [cytosol] -> ADP [cytosol] + L-alanyl-L-histidine [cytosol] + proton [cytosol] + hydrogenphosphate [cytosol]
   Genes: (Clostridiales_incertae_sedis_nov_ERR2221283.RAST.CDS.2374 or Clostridiales_incertae_sedis_nov_ERR2221283.RAST.CDS.3676 or Clostridiales_incertae_sedis_nov_ERR2221283.RAST.CDS.3468) or Clostridiales_incertae_sedis_nov_ERR2221283.RAST.CDS.2378

12. L-alanyl-L-leucine transport via ABC system
   L-alanyl-L-leucine [extracellular space] + ATP [cytosol] + Water [cytosol] -> ADP [cytosol] + L-alanyl-L-leucine [cytosol] + proton [cytosol] + hydrogenphosphate [cytosol]
   Genes: (Clostridiales_incertae_sedis_nov_ERR2221283.RAST.CDS.2374 or Clostridiales_incertae_sedis_nov_ERR2221283.RAST.CDS.3676 or Clostridiales_incertae_sedis_nov_ERR2221283.RAST.CDS.3468) or Clostridiales_incertae_sedis_nov_ERR2221283.RAST.CDS.2378

13. L-alanyl-L-threonine transport via ABC system
   L-alanyl-L-threonine [extracellular space] + ATP [cytosol] + Water [cytosol] -> ADP [cytosol] + L-alanyl-L-threonine [cytosol] + proton [cytosol] + hydrogenphosphate [cytosol]
   Genes: (Clostridiales_incertae_sedis_nov_ERR2221283.RAST.CDS.2374 or Clostridiales_incertae_sedis_nov_ERR2221283.RAST.CDS.3468 or Clostridiales_incertae_sedis_nov_ERR2221283.RAST.CDS.3676) or Clostridiales_incertae_sedis_nov_ERR2221283.RAST.CDS.2378

14. Allatoin transport in via proton symport
   Allantoin [extracellular space] + proton [extracellular space] <-> Allantoin [cytosol] + proton [cytosol]
   Genes: Clostridiales_incertae_sedis_nov_ERR2221283.RAST.CDS.2685 or Clostridiales_incertae_sedis_nov_ERR2221283.RAST.CDS.1595

15. L arginine transport in via proton symport
   L-arginine [extracellular space] + proton [extracellular space] -> L-arginine [cytosol] + proton [cytosol]
   Genes: Clostridiales_incertae_sedis_nov_ERR2221283.RAST.CDS.1378

16. Y+Lat2 Utilized Transport
   L-arginine [extracellular space] + Ornithine [cytosol] <-> L-arginine [cytosol] + Ornithine [extracellular space]
   Genes: Clostridiales_incertae_sedis_nov_ERR2221283.RAST.CDS.375 or Clostridiales_incertae_sedis_nov_ERR2221283.RAST.CDS.1954 or Clostridiales_incertae_sedis_nov_ERR2221283.RAST.CDS.3215 or Clostridiales_incertae_sedis_nov_ERR2221283.RAST.CDS.8 or Clostridiales_incertae_sedis_nov_ERR2221283.RAST.CDS.2084 or Clostridiales_incertae_sedis_nov_ERR2221283.RAST.CDS.763 or Clostridiales_incertae_sedis_nov_ERR2221283.RAST.CDS.803 or Clostridiales_incertae_sedis_nov_ERR2221283.RAST.CDS.1623 or Clostridiales_incertae_sedis_nov_ERR2221283.RAST.CDS.689 or Clostridiales_incertae_sedis_nov_ERR2221283.RAST.CDS.2672

17. arsenobetaine transport in via proton symport
   Arsenobetaine [extracellular space] + proton [extracellular space] <-> Arsenobetaine [cytosol] + proton [cytosol]
   Genes: Clostridiales_incertae_sedis_nov_ERR2221283.RAST.CDS.3913

18. Transport of (R)-3-hydroxybutanoate [extraorganism-cytosol](passive)
   (R)-3-hydroxybutyrate [extracellular space] <-> (R)-3-hydroxybutyrate [cytosol]
   Genes: Clostridiales_incertae_sedis_nov_ERR2221283.RAST.CDS.3065

19. Biotin transport via ABC system
   ATP [cytosol] + Biotin [extracellular space] + Water [cytosol] -> ADP [cytosol] + Biotin [cytosol] + proton [cytosol] + hydrogenphosphate [cytosol]
   Genes: Clostridiales_incertae_sedis_nov_ERR2221283.RAST.CDS.1640

20. Butyrate Transport via Proton Symport, Reversible
   Butyrate [extracellular space] + proton [extracellular space] <-> Butyrate [cytosol] + proton [cytosol]
   Genes: Clostridiales_incertae_sedis_nov_ERR2221283.RAST.CDS.1180 or Clostridiales_incertae_sedis_nov_ERR2221283.RAST.CDS.1109

21. Calcium transport via proton antiport, irreversible
   calcium(2+) [extracellular space] + proton [cytosol] -> calcium(2+) [cytosol] + proton [extracellular space]

22. Cob(1)alamin transport via ABC system, EC 3.6.3.33
   ATP [cytosol] + Cob(I)alamin [extracellular space] + Water [cytosol] -> ADP [cytosol] + Cob(I)alamin [cytosol] + proton [cytosol] + hydrogenphosphate [cytosol]
   Genes: Clostridiales_incertae_sedis_nov_ERR2221283.RAST.CDS.2348 or Clostridiales_incertae_sedis_nov_ERR2221283.RAST.CDS.2347

23. cadmium transport out via ABC system, EC 3.6.3.3, 3.6.3.46
   ATP [cytosol] + Cadmium [cytosol] + Water [cytosol] -> ADP [cytosol] + Cadmium [extracellular space] + proton [cytosol] + hydrogenphosphate [cytosol]
   Genes: Clostridiales_incertae_sedis_nov_ERR2221283.RAST.CDS.2367 or Clostridiales_incertae_sedis_nov_ERR2221283.RAST.CDS.2394 or Clostridiales_incertae_sedis_nov_ERR2221283.RAST.CDS.1743 or Clostridiales_incertae_sedis_nov_ERR2221283.RAST.CDS.1403

24. cellobiose transport via PEPPyr PTS
   cellobiose [extracellular space] + Phosphoenolpyruvate [cytosol] -> 6-Phospho-beta-D-glucosyl-(1,4)-D-glucose [cytosol] + Pyruvate [cytosol]
   Genes: Clostridiales_incertae_sedis_nov_ERR2221283.RAST.CDS.742

25. L-cysteinylglycine transport via ABC system
   ATP [cytosol] + L-cysteinylglycine [extracellular space] + Water [cytosol] -> ADP [cytosol] + L-cysteinylglycine [cytosol] + proton [cytosol] + hydrogenphosphate [cytosol]
   Genes: (Clostridiales_incertae_sedis_nov_ERR2221283.RAST.CDS.3468 or Clostridiales_incertae_sedis_nov_ERR2221283.RAST.CDS.3676 or Clostridiales_incertae_sedis_nov_ERR2221283.RAST.CDS.2374) or (Clostridiales_incertae_sedis_nov_ERR2221283.RAST.CDS.1317 or Clostridiales_incertae_sedis_nov_ERR2221283.RAST.CDS.1303 or Clostridiales_incertae_sedis_nov_ERR2221283.RAST.CDS.2653) or Clostridiales_incertae_sedis_nov_ERR2221283.RAST.CDS.2376 or (Clostridiales_incertae_sedis_nov_ERR2221283.RAST.CDS.1318 or Clostridiales_incertae_sedis_nov_ERR2221283.RAST.CDS.1304) or Clostridiales_incertae_sedis_nov_ERR2221283.RAST.CDS.2378 or Clostridiales_incertae_sedis_nov_ERR2221283.RAST.CDS.1319 or Clostridiales_incertae_sedis_nov_ERR2221283.RAST.CDS.2375

26. choline transport via proton symport, reversible
   Choline [extracellular space] + proton [extracellular space] <-> Choline [cytosol] + proton [cytosol]
   Genes: Clostridiales_incertae_sedis_nov_ERR2221283.RAST.CDS.2423

27. Chloride/proton antiport
   2 Chloride [extracellular space] + proton [cytosol] <-> 2 Chloride [cytosol] + proton [extracellular space]
   Genes: Clostridiales_incertae_sedis_nov_ERR2221283.RAST.CDS.2949

28. CO2 Transporter via Diffusion
   Carbon dioxide [extracellular space] <-> Carbon dioxide [cytosol]

29. chromate transport out via proton antiport
   chromate [cytosol] + proton [extracellular space] <-> chromate [extracellular space] + proton [cytosol]
   Genes: Clostridiales_incertae_sedis_nov_ERR2221283.RAST.CDS.921 or Clostridiales_incertae_sedis_nov_ERR2221283.RAST.CDS.922

30. cytosine transport inout via proton symporter
   cytosine [extracellular space] + proton [extracellular space] <-> cytosine [cytosol] + proton [cytosol]
   Genes: Clostridiales_incertae_sedis_nov_ERR2221283.RAST.CDS.1595 or Clostridiales_incertae_sedis_nov_ERR2221283.RAST.CDS.2685

31. Ethanolamine transport in via proton symport
   Ethanolamine [extracellular space] + proton [extracellular space] -> Ethanolamine [cytosol] + proton [cytosol]
   Genes: Clostridiales_incertae_sedis_nov_ERR2221283.RAST.CDS.1575

32. ethanol reversible transport via proton symport
   Ethanol [extracellular space] + proton [extracellular space] <-> Ethanol [cytosol] + proton [cytosol]

33. Transport of Iron (Fe2+)
   Fe2+ [extracellular space] -> Fe2+ [cytosol]
   Genes: Clostridiales_incertae_sedis_nov_ERR2221283.RAST.CDS.1825 or Clostridiales_incertae_sedis_nov_ERR2221283.RAST.CDS.3969 or Clostridiales_incertae_sedis_nov_ERR2221283.RAST.CDS.1499 or Clostridiales_incertae_sedis_nov_ERR2221283.RAST.CDS.2384

34. iron (III) transport via ABC system, EC 3.6.3.30
   ATP [cytosol] + Fe3+ [extracellular space] + Water [cytosol] -> ADP [cytosol] + Fe3+ [cytosol] + proton [cytosol] + hydrogenphosphate [cytosol]

35. Folate Transport via Proton Symport
   Folate [extracellular space] + proton [extracellular space] <-> Folate [cytosol] + proton [cytosol]

36. formate transport via diffusion
   Formate [extracellular space] <-> Formate [cytosol]

37. fumarate reversible transport via symport
   Fumarate [extracellular space] + proton [extracellular space] <-> Fumarate [cytosol] + proton [cytosol]
   Genes: Clostridiales_incertae_sedis_nov_ERR2221283.RAST.CDS.114 or Clostridiales_incertae_sedis_nov_ERR2221283.RAST.CDS.1801 or Clostridiales_incertae_sedis_nov_ERR2221283.RAST.CDS.169 or Clostridiales_incertae_sedis_nov_ERR2221283.RAST.CDS.2976 or Clostridiales_incertae_sedis_nov_ERR2221283.RAST.CDS.1434 or Clostridiales_incertae_sedis_nov_ERR2221283.RAST.CDS.707 or Clostridiales_incertae_sedis_nov_ERR2221283.RAST.CDS.3841

38. L-glutamine transport via ABC system, EC 3.6.3.21
   ATP [cytosol] + L-glutamine [extracellular space] + Water [cytosol] -> ADP [cytosol] + L-glutamine [cytosol] + proton [cytosol] + hydrogenphosphate [cytosol]
   Genes: Clostridiales_incertae_sedis_nov_ERR2221283.RAST.CDS.2239

39. Glycyl-L-asparagine transport via ABC system
   ATP [cytosol] + Glycyl-L-asparagine [extracellular space] + Water [cytosol] -> ADP [cytosol] + Glycyl-L-asparagine [cytosol] + proton [cytosol] + hydrogenphosphate [cytosol]
   Genes: (Clostridiales_incertae_sedis_nov_ERR2221283.RAST.CDS.3468 or Clostridiales_incertae_sedis_nov_ERR2221283.RAST.CDS.3676 or Clostridiales_incertae_sedis_nov_ERR2221283.RAST.CDS.2374) or Clostridiales_incertae_sedis_nov_ERR2221283.RAST.CDS.2378

40. Glycyl-L-aspartate transport via ABC system
   ATP [cytosol] + Glycyl-L-aspartate [extracellular space] + Water [cytosol] -> ADP [cytosol] + Glycyl-L-aspartate [cytosol] + proton [cytosol] + hydrogenphosphate [cytosol]
   Genes: (Clostridiales_incertae_sedis_nov_ERR2221283.RAST.CDS.2374 or Clostridiales_incertae_sedis_nov_ERR2221283.RAST.CDS.3468 or Clostridiales_incertae_sedis_nov_ERR2221283.RAST.CDS.3676) or Clostridiales_incertae_sedis_nov_ERR2221283.RAST.CDS.2378

41. Glycine betaine transport via proton symport, reversible
   glycine betaine [extracellular space] + proton [extracellular space] <-> glycine betaine [cytosol] + proton [cytosol]
   Genes: Clostridiales_incertae_sedis_nov_ERR2221283.RAST.CDS.3913

42. sn-Glycerol 3-phosphate transport via ABC system, EC 3.6.3.20
   ATP [cytosol] + Glycerol 3-phosphate [extracellular space] + Water [cytosol] -> ADP [cytosol] + Glycerol 3-phosphate [cytosol] + proton [cytosol] + hydrogenphosphate [cytosol]
   Genes: Clostridiales_incertae_sedis_nov_ERR2221283.RAST.CDS.2560

43. Gly-Cys ABC transporter
   ATP [cytosol] + Gly-Cys [extracellular space] + Water [cytosol] -> ADP [cytosol] + Gly-Cys [cytosol] + proton [cytosol] + hydrogenphosphate [cytosol]
   Genes: (Clostridiales_incertae_sedis_nov_ERR2221283.RAST.CDS.3676 or Clostridiales_incertae_sedis_nov_ERR2221283.RAST.CDS.3468 or Clostridiales_incertae_sedis_nov_ERR2221283.RAST.CDS.2374) or Clostridiales_incertae_sedis_nov_ERR2221283.RAST.CDS.2378 or (Clostridiales_incertae_sedis_nov_ERR2221283.RAST.CDS.2652 or Clostridiales_incertae_sedis_nov_ERR2221283.RAST.CDS.1316 or Clostridiales_incertae_sedis_nov_ERR2221283.RAST.CDS.1302 or Clostridiales_incertae_sedis_nov_ERR2221283.RAST.CDS.1284 or Clostridiales_incertae_sedis_nov_ERR2221283.RAST.CDS.1410 or Clostridiales_incertae_sedis_nov_ERR2221283.RAST.CDS.3471 or Clostridiales_incertae_sedis_nov_ERR2221283.RAST.CDS.2377) or (Clostridiales_incertae_sedis_nov_ERR2221283.RAST.CDS.1411 or Clostridiales_incertae_sedis_nov_ERR2221283.RAST.CDS.2651 or Clostridiales_incertae_sedis_nov_ERR2221283.RAST.CDS.1301 or Clostridiales_incertae_sedis_nov_ERR2221283.RAST.CDS.2743 or Clostridiales_incertae_sedis_nov_ERR2221283.RAST.CDS.1283 or Clostridiales_incertae_sedis_nov_ERR2221283.RAST.CDS.3472 or Clostridiales_incertae_sedis_nov_ERR2221283.RAST.CDS.1315)

44. Glycyl-L-glutamine transport via ABC system
   ATP [cytosol] + Glycyl-L-glutamine [extracellular space] + Water [cytosol] -> ADP [cytosol] + Glycyl-L-glutamine [cytosol] + proton [cytosol] + hydrogenphosphate [cytosol]
   Genes: (Clostridiales_incertae_sedis_nov_ERR2221283.RAST.CDS.3676 or Clostridiales_incertae_sedis_nov_ERR2221283.RAST.CDS.3468 or Clostridiales_incertae_sedis_nov_ERR2221283.RAST.CDS.2374) or Clostridiales_incertae_sedis_nov_ERR2221283.RAST.CDS.2378

45. Glycyl-L-glutamate transport via ABC system
   ATP [cytosol] + Glycyl-L-glutamate [extracellular space] + Water [cytosol] -> ADP [cytosol] + Glycyl-L-glutamate [cytosol] + proton [cytosol] + hydrogenphosphate [cytosol]
   Genes: (Clostridiales_incertae_sedis_nov_ERR2221283.RAST.CDS.3468 or Clostridiales_incertae_sedis_nov_ERR2221283.RAST.CDS.3676 or Clostridiales_incertae_sedis_nov_ERR2221283.RAST.CDS.2374) or Clostridiales_incertae_sedis_nov_ERR2221283.RAST.CDS.2378

46. Transport of Glycylleucine by the Apical Pept1 Amino Acid Transporters
   Glycylleucine [extracellular space] + proton [extracellular space] -> Glycylleucine [cytosol] + proton [cytosol]
   Genes: (Clostridiales_incertae_sedis_nov_ERR2221283.RAST.CDS.2374 or Clostridiales_incertae_sedis_nov_ERR2221283.RAST.CDS.3468 or Clostridiales_incertae_sedis_nov_ERR2221283.RAST.CDS.3676) or Clostridiales_incertae_sedis_nov_ERR2221283.RAST.CDS.2378

47. Glycyl-L-methionine transport via ABC system
   ATP [cytosol] + Glycyl-L-methionine [extracellular space] + Water [cytosol] -> ADP [cytosol] + Glycyl-L-methionine [cytosol] + proton [cytosol] + hydrogenphosphate [cytosol]
   Genes: (Clostridiales_incertae_sedis_nov_ERR2221283.RAST.CDS.3676 or Clostridiales_incertae_sedis_nov_ERR2221283.RAST.CDS.3468 or Clostridiales_incertae_sedis_nov_ERR2221283.RAST.CDS.2374) or Clostridiales_incertae_sedis_nov_ERR2221283.RAST.CDS.2378

48. Glycyl-L-phenylalanine transport via ABC system
   ATP [cytosol] + Glycylphenylalanine [extracellular space] + Water [cytosol] -> ADP [cytosol] + Glycylphenylalanine [cytosol] + proton [cytosol] + hydrogenphosphate [cytosol]
   Genes: (Clostridiales_incertae_sedis_nov_ERR2221283.RAST.CDS.3676 or Clostridiales_incertae_sedis_nov_ERR2221283.RAST.CDS.3468 or Clostridiales_incertae_sedis_nov_ERR2221283.RAST.CDS.2374) or Clostridiales_incertae_sedis_nov_ERR2221283.RAST.CDS.2378

49. Glycyl-L-proline transport via ABC system
   ATP [cytosol] + Glycylproline [extracellular space] + Water [cytosol] -> ADP [cytosol] + Glycylproline [cytosol] + proton [cytosol] + hydrogenphosphate [cytosol]
   Genes: (Clostridiales_incertae_sedis_nov_ERR2221283.RAST.CDS.3468 or Clostridiales_incertae_sedis_nov_ERR2221283.RAST.CDS.3676 or Clostridiales_incertae_sedis_nov_ERR2221283.RAST.CDS.2374) or Clostridiales_incertae_sedis_nov_ERR2221283.RAST.CDS.2378

50. Glycyl-L-tyrosine transport via ABC system
   ATP [cytosol] + Glycyl-L-tyrosine [extracellular space] + Water [cytosol] -> ADP [cytosol] + Glycyl-L-tyrosine [cytosol] + proton [cytosol] + hydrogenphosphate [cytosol]
   Genes: (Clostridiales_incertae_sedis_nov_ERR2221283.RAST.CDS.2374 or Clostridiales_incertae_sedis_nov_ERR2221283.RAST.CDS.3468 or Clostridiales_incertae_sedis_nov_ERR2221283.RAST.CDS.3676) or Clostridiales_incertae_sedis_nov_ERR2221283.RAST.CDS.2378

51. H2O Transport via Diffusion
   Water [extracellular space] <-> Water [cytosol]

52. Heme transport via ABC system, EC 3.6.3.41
   ATP [cytosol] + Water [cytosol] + Protoheme [extracellular space] -> ADP [cytosol] + proton [cytosol] + Protoheme [cytosol] + hydrogenphosphate [cytosol]

53. Mercury (Hg+2) ABC transporter
   ATP [cytosol] + Water [cytosol] + Hg2+ [cytosol] -> ADP [cytosol] + proton [cytosol] + Hg2+ [extracellular space] + hydrogenphosphate [cytosol]
   Genes: Clostridiales_incertae_sedis_nov_ERR2221283.RAST.CDS.1403 or Clostridiales_incertae_sedis_nov_ERR2221283.RAST.CDS.1743 or Clostridiales_incertae_sedis_nov_ERR2221283.RAST.CDS.2394 or Clostridiales_incertae_sedis_nov_ERR2221283.RAST.CDS.2367

54. Hypoxanthine Transport
   Hypoxanthine [extracellular space] <-> Hypoxanthine [cytosol]
   Genes: Clostridiales_incertae_sedis_nov_ERR2221283.RAST.CDS.3433

55. L-isoleucine transport via ABC system
   ATP [cytosol] + Water [cytosol] + L-isoleucine [extracellular space] -> ADP [cytosol] + proton [cytosol] + L-isoleucine [cytosol] + hydrogenphosphate [cytosol]
   Genes: (Clostridiales_incertae_sedis_nov_ERR2221283.RAST.CDS.1529 or Clostridiales_incertae_sedis_nov_ERR2221283.RAST.CDS.4054 or Clostridiales_incertae_sedis_nov_ERR2221283.RAST.CDS.2333 or Clostridiales_incertae_sedis_nov_ERR2221283.RAST.CDS.1665) or Clostridiales_incertae_sedis_nov_ERR2221283.RAST.CDS.2331 or (Clostridiales_incertae_sedis_nov_ERR2221283.RAST.CDS.1528 or Clostridiales_incertae_sedis_nov_ERR2221283.RAST.CDS.4053 or Clostridiales_incertae_sedis_nov_ERR2221283.RAST.CDS.2334 or Clostridiales_incertae_sedis_nov_ERR2221283.RAST.CDS.1666) or (Clostridiales_incertae_sedis_nov_ERR2221283.RAST.CDS.2332 or Clostridiales_incertae_sedis_nov_ERR2221283.RAST.CDS.4055 or Clostridiales_incertae_sedis_nov_ERR2221283.RAST.CDS.1664 or Clostridiales_incertae_sedis_nov_ERR2221283.RAST.CDS.1530) or (Clostridiales_incertae_sedis_nov_ERR2221283.RAST.CDS.1531 or Clostridiales_incertae_sedis_nov_ERR2221283.RAST.CDS.4056) or (Clostridiales_incertae_sedis_nov_ERR2221283.RAST.CDS.2335 or Clostridiales_incertae_sedis_nov_ERR2221283.RAST.CDS.4052 or Clostridiales_incertae_sedis_nov_ERR2221283.RAST.CDS.1667 or Clostridiales_incertae_sedis_nov_ERR2221283.RAST.CDS.1527)